pyrimidine deoxyribonucleotides de novo biosynthesis II in Ectocarpus fasciculatus
Subsystem of 16bestgem Ectocarpus fasciculatus MALE, a genome-scale metabolic model of Ectocarpus fasciculatus. It holds 4 reactions and 44 genes.

1. nucleoside-triphosphate diphosphatase
   dUTP + H2O => H+ + dUMP + diphosphate  (cytosol)
   Genes: (E_fasciculatus_M_contig249_8246_1) or (E_fasciculatus_M_contig90_18583_1) or (E_fasciculatus_M_contig7_16557_1) or (E_fasciculatus_M_contig20_6650_1) or (E_fasciculatus_M_contig59_15142_1) or (E_fasciculatus_M_contig131_2861_1) or (E_fasciculatus_M_contig30_10227_1) or (E_fasciculatus_M_contig138_3145_1) or (E_fasciculatus_M_contig110_1452_1) or (E_fasciculatus_M_contig448_13270_1) or (E_fasciculatus_M_contig7_16556_1) or (E_fasciculatus_M_contig110_1452_1 and E_fasciculatus_M_contig104_974_1) or (E_fasciculatus_M_contig22_7283_1) or (E_fasciculatus_M_contig221_7484_1) or (E_fasciculatus_M_contig104_955_1) or (E_fasciculatus_M_contig2_6422_1) or (E_fasciculatus_M_contig55_14755_1) or (E_fasciculatus_M_contig104_974_1)

2. 5,10-Methylenetetrahydrofolate:dUMP C-methyltransferase
   a 5,10-methylenetetrahydrofolate + dUMP => dTMP + a 7,8-dihydrofolate  (cytosol)
   Genes: (E_fasciculatus_M_contig1_403_1) or (E_fasciculatus_M_contig31_10468_1) or (E_fasciculatus_M_contig51_14306_1) or (E_fasciculatus_M_contig284_9416_1) or (E_fasciculatus_M_contig234_7862_1) or (E_fasciculatus_M_contig129_2540_1)

3. ATP:dTMP phosphotransferase
   ATP + dTMP => ADP + dTDP  (cytosol)
   Genes: (E_fasciculatus_M_contig283_9395_1) or (E_fasciculatus_M_contig63_15793_1)

4. nucleoside diphosphate kinase
   ATP + dTDP => dTTP + ADP  (cytosol)
   Genes: (E_fasciculatus_M_contig38_11817_1 and E_fasciculatus_M_contig38_11816_1) or (E_fasciculatus_M_contig68_16353_1) or (E_fasciculatus_M_contig93_18776_1) or (E_fasciculatus_M_contig2_6327_1) or (E_fasciculatus_M_contig6_15372_1 and E_fasciculatus_M_contig143_3533_1) or (E_fasciculatus_M_contig85_18124_1) or (E_fasciculatus_M_contig171_5095_1) or (E_fasciculatus_M_contig38_11816_1) or (E_fasciculatus_M_contig10_694_1) or (E_fasciculatus_M_contig6_15372_1) or (E_fasciculatus_M_contig8_17543_1) or (E_fasciculatus_M_contig382_11859_1) or (E_fasciculatus_M_contig351_11332_1) or (E_fasciculatus_M_contig53_14519_1) or (E_fasciculatus_M_contig8_17514_1) or (E_fasciculatus_M_contig13_2585_1) or (E_fasciculatus_M_contig143_3533_1) or (E_fasciculatus_M_contig113_1646_1) or (E_fasciculatus_M_contig13_2585_1 and E_fasciculatus_M_contig68_16353_1) or (E_fasciculatus_M_contig8_17514_1 and E_fasciculatus_M_contig351_11332_1) or (E_fasciculatus_M_contig113_1646_1 and E_fasciculatus_M_contig85_18124_1) or (E_fasciculatus_M_contig382_11859_1 and E_fasciculatus_M_contig13_2585_1 and E_fasciculatus_M_contig68_16353_1 and E_fasciculatus_M_contig2_6327_1) or (E_fasciculatus_M_contig38_11817_1) or (E_fasciculatus_M_contig35_11220_1) or (E_fasciculatus_M_contig307_10333_1)

Genes: E_fasciculatus_M_contig38_11817_1, E_fasciculatus_M_contig38_11816_1, E_fasciculatus_M_contig68_16353_1, E_fasciculatus_M_contig93_18776_1, E_fasciculatus_M_contig2_6327_1, E_fasciculatus_M_contig6_15372_1, E_fasciculatus_M_contig143_3533_1, E_fasciculatus_M_contig85_18124_1, E_fasciculatus_M_contig171_5095_1, E_fasciculatus_M_contig10_694_1, E_fasciculatus_M_contig8_17543_1, E_fasciculatus_M_contig382_11859_1, E_fasciculatus_M_contig351_11332_1, E_fasciculatus_M_contig53_14519_1, E_fasciculatus_M_contig8_17514_1, E_fasciculatus_M_contig13_2585_1, E_fasciculatus_M_contig113_1646_1, E_fasciculatus_M_contig35_11220_1, E_fasciculatus_M_contig307_10333_1, E_fasciculatus_M_contig283_9395_1, E_fasciculatus_M_contig63_15793_1, E_fasciculatus_M_contig249_8246_1, E_fasciculatus_M_contig90_18583_1, E_fasciculatus_M_contig7_16557_1, E_fasciculatus_M_contig20_6650_1, E_fasciculatus_M_contig59_15142_1, E_fasciculatus_M_contig131_2861_1, E_fasciculatus_M_contig30_10227_1, E_fasciculatus_M_contig138_3145_1, E_fasciculatus_M_contig110_1452_1, E_fasciculatus_M_contig448_13270_1, E_fasciculatus_M_contig7_16556_1, E_fasciculatus_M_contig104_974_1, E_fasciculatus_M_contig22_7283_1, E_fasciculatus_M_contig221_7484_1, E_fasciculatus_M_contig104_955_1, E_fasciculatus_M_contig2_6422_1, E_fasciculatus_M_contig55_14755_1, E_fasciculatus_M_contig1_403_1, E_fasciculatus_M_contig31_10468_1, E_fasciculatus_M_contig51_14306_1, E_fasciculatus_M_contig284_9416_1, E_fasciculatus_M_contig234_7862_1, E_fasciculatus_M_contig129_2540_1